Bacterial secretion system - Ferrigenium kumadai
KEGG pathway fku03070
Organism: Ferrigenium kumadai (Prokaryotes > Bacteria > Betaproteobacteria > Ferrigenium)
Derived from the reference map by orthology, which does not show that the pathway is active here.
Class: Environmental Information Processing > Membrane transport

## Genes
FGKAn22_13270: protein CyaE [K12340]
FGKAn22_23620: outer membrane protein [K12340]
pulQ (FGKAn22_13870): type II secretion system protein [K02453]
xcpQ (FGKAn22_21160): type II secretion system protein [K02453]
FGKAn22_21170: hypothetical protein [K02452]
pulF (FGKAn22_13930): type II secretion system protein [K02455]
gspF (FGKAn22_21140): type II secretion system protein GspF [K02455]
gspG_1 (FGKAn22_13850): type II secretion system protein GspG [K02456]
oxpG (FGKAn22_13860): type II secretion system pseudopilin OxpG [K02456]
gspG_2 (FGKAn22_13940): type II secretion system protein GspG [K02456]
gspG_3 (FGKAn22_21180): type II secretion system protein GspG [K02456]
FGKAn22_21190: hypothetical protein [K02457]
FGKAn22_21200: hypothetical protein [K02458]
xcpW (FGKAn22_21210): type II secretion system protein J [K02459]
xcpX (FGKAn22_21220): type II secretion system protein K [K02460]
xcpY (FGKAn22_21230): type II secretion system protein L [K02461]
FGKAn22_21240: hypothetical protein [K02462]
FGKAn22_12850: secretion pathway ATPase [K02454; EC 7.4.2.8]
pulE (FGKAn22_13920): type II secretion system ATPase PulE [K02454; EC 7.4.2.8]
gspE (FGKAn22_21150): type II secretion system protein GspE [K02454; EC 7.4.2.8]
secD (FGKAn22_16690): protein translocase subunit SecD [K03072]
secF (FGKAn22_16680): protein-export membrane protein SecF [K03074]
secE (FGKAn22_18750): protein translocase subunit SecE [K03073]
FGKAn22_07390: hypothetical protein [K03075]
secY (FGKAn22_18420): protein translocase subunit SecY [K03076]
yajC (FGKAn22_16700): preprotein translocase subunit YajC [K03210]
yidC (FGKAn22_24270): membrane protein insertase YidC [K03217]
secA (FGKAn22_21570): protein translocase subunit SecA [K03070; EC 7.4.2.8]
FGKAn22_05070: hypothetical protein [K03110]
secB (FGKAn22_03300): protein-export protein SecB [K03071]
ffh (FGKAn22_03080): signal recognition particle protein [K03106; EC 3.6.5.4]
tatE (FGKAn22_04940): Sec-independent protein translocase protein TatA [K03116]
FGKAn22_21910: hypothetical protein [K03116]
FGKAn22_04950: hypothetical protein [K03117]
tatC (FGKAn22_04960): Sec-independent protein translocase protein TatC [K03118]
